RNA biosynthesis > RNA polymerase II-dependent transcription > transcription co-activation > SAGA complex > DUB histone deubiquitinating module > component UBP22
Lotus japonicus, MapMan bin assignment (PLAZA 5.0)

Identifier: 15.3.4.3.2.2
Parent bin: RNA biosynthesis > RNA polymerase II-dependent transcription > transcription co-activation > SAGA complex > DUB histone deubiquitinating module

Genes assigned to this bin (1):
- Lj5g0010119
